Organism: Brassica oleracea
Source: PlantRegMap (part 7 of 7)

Genes with the motif in their promoter, continued:
LOC106332206, LOC106337395, LOC106336985, LOC106344400, LOC106298539, LOC106321544, LOC106335655, LOC106305003, LOC106312166, LOC106337065, LOC106318567, LOC106341079, LOC106307145, LOC106296324, LOC106329796, LOC106300903, LOC106325269, LOC106311597, LOC106336058, LOC106298051, LOC106339865, LOC106336746, LOC106332101, LOC106316805, LOC106319597,
LOC106295389, LOC106296226, LOC106322726, LOC106309702, LOC106307891, LOC106293633, LOC106343915, LOC106303166, LOC106304915, LOC106314022, LOC106316332, LOC106318739, LOC106315848, LOC106317655, LOC106299496, LOC106308324, LOC106319244, LOC106321940, LOC106326376, LOC106344469, LOC106339084, LOC106301632, LOC106341897, LOC106315587, LOC106315275,
LOC106343427, atp9, LOC106341719, LOC106298012, LOC106313002, LOC106312000, LOC106293750, LOC106297667, LOC106317365, LOC106312738, LOC106335888, LOC106307079, LOC106339997, LOC106344844, LOC106318944, LOC106312847, LOC106293208, LOC106338887, LOC106320807, LOC106310123, LOC106294179, LOC106331156, LOC106311784, LOC106296441, LOC106322944,
LOC106294078, LOC106332264, LOC106332658, LOC106343627, LOC106307499, LOC106319601, LOC106315639, LOC106318673, LOC106308433, LOC106333020, LOC106334790, LOC106331454, LOC106315490, LOC106335308, LOC106302965, LOC106312995, LOC106304366, LOC106309886, LOC106313275, LOC106322914, LOC106308122, LOC106318541, LOC106316054, LOC106294603, LOC106324742,
LOC106311387, LOC106329362, LOC106303778, LOC106326759, LOC106311644, LOC106305509, LOC106342271, LOC106313773, LOC106327896, LOC106307367, LOC106300125, LOC106343434, LOC106309604, LOC106308070, LOC106324131, LOC106343288, LOC106325451, LOC106331197, LOC106308794, LOC106337630, LOC106343979, LOC106294619, LOC106333053, LOC106323468, LOC106334808,
LOC106327445, LOC106343230, LOC106295383, LOC106336041, LOC106313179, LOC106339900, LOC106330998, LOC106308823, LOC106327306, LOC106327848, LOC106305966, LOC106304509, LOC106306573, LOC106299689, LOC106306401, LOC106334901, LOC106329590, LOC106343292, LOC106311121, LOC106337475, LOC106328019, LOC106339650, LOC106332818, LOC106295876, LOC106328177,
LOC106327542, LOC106296487, LOC106332080, LOC106312117, LOC106309458, LOC106306042, LOC106311447, LOC106295232, LOC106343380, LOC106326312, LOC106343218, LOC106325365, LOC106308423, LOC106302041, LOC106319017, LOC106323121, LOC106310371, LOC106316788, LOC106316496, LOC106293321, LOC106307054, LOC106312607, LOC106305878, LOC106300650, LOC106319064,
LOC106321361, LOC106318344, LOC106311171, LOC106335585, LOC106313722, LOC106307892, LOC106307475, LOC106299677, LOC106307472, LOC106296587, LOC106322755, LOC106331490, LOC106331338, LOC106298637, LOC106327804, LOC106340481, LOC106307796, LOC106325066, LOC106298308, LOC106313746, LOC106294040, LOC106295839, LOC106342465, LOC106341704, LOC106322930,
LOC106331926, LOC106319851, LOC106301857, LOC106327315, LOC106293948, LOC106313415, LOC106337536, LOC106322764, LOC106299414, LOC106293380, LOC106294133, LOC106309071, LOC106293259, LOC106305164, LOC106333269, LOC106319134, LOC106322435, LOC106302168, LOC106307196, LOC106296579, LOC106339006, LOC106317024, LOC106309671, LOC106307016, LOC106331726,
LOC106315239, LOC106320705, LOC106328552, LOC106298871, LOC106296837, LOC106319028, LOC106306236, LOC106343670, LOC106320204, LOC106308139, LOC106295325, LOC106342453, LOC106327102, LOC106305191, LOC106337614, LOC106298839, LOC106329294, LOC106292823, LOC106325688, LOC106303892, LOC106306011, LOC106316056, LOC106294014, LOC106330797, LOC106329395,
LOC106299420, LOC106301736, LOC106307004, LOC106293371, LOC106294861, LOC106325934, LOC106319095, LOC106305961, LOC106306298, LOC106311197, LOC106301369, LOC106306467, LOC106313466, LOC106336703, LOC106340530, LOC106293343, LOC106319209, LOC106317933, LOC106325189, LOC106332896, LOC106342701, LOC106315144, LOC106300939, LOC106319775, LOC106332350,
LOC106304974, LOC106296977, LOC106334932, LOC106343862, LOC106295571, LOC106304955, LOC106320993, LOC106324396, LOC106296359, LOC106316246, LOC106329067, LOC106313093, LOC106343033, LOC106329879, LOC106296603, LOC106292450, LOC106312129, LOC106306398, LOC106313796, LOC106314995, LOC106339545, LOC106311556, LOC106323855, LOC106345043, LOC106315707,
LOC106305256, LOC106321485, LOC106330869, LOC106293252, LOC106309760, LOC106302657, LOC106338814, LOC106295358, LOC106334948, LOC106309405, LOC106343839, LOC106293846, LOC106299867, LOC106304728, LOC106311493, LOC106335239, LOC106327002, LOC106320851, trnN, LOC106339619, LOC106313526, LOC106313424, LOC106295825, LOC106323464, LOC106318950,
LOC106331753, LOC106336735, LOC106333209, LOC106318512, LOC106295620, LOC106325660, LOC106333081, LOC106295715, LOC106305716, LOC106308475, LOC106328451, LOC106323235, LOC106334985, LOC106298622, LOC106318476, LOC106343774, LOC106299642, LOC106311942, LOC106292266, LOC106327398, LOC106296185, LOC106298210, LOC106327232, LOC106340598, LOC106329369,
LOC106329308, LOC106294508, LOC106295481, LOC106316598, LOC106344245, LOC106306768, LOC106307014, LOC106307843, LOC106342934, LOC106320784, LOC106326812, LOC106326240, LOC106325000, LOC106333064, LOC106343440, LOC106320304, LOC106333956, LOC106307699, LOC106344174, LOC106343711, LOC106328641, LOC106311981, LOC106311937, LOC106343698, LOC106318972,
LOC106303612, LOC106304301, LOC106310339, LOC106330620, LOC106334092, TRNAL-CAG, LOC106342510, LOC106311995, LOC106335523, LOC106327561, LOC106319835, LOC106309227, LOC106334926, LOC106315974, LOC106319509, LOC106334804, LOC106339102, LOC106300454, LOC106330112, LOC106309430, LOC106292498, LOC106333645, LOC106310973, LOC106330452, LOC106307432,
LOC106312285, LOC106322919, LOC106328979, LOC106316913, LOC106296868, LOC106319449, LOC106332096, LOC106315785, LOC106295695, LOC106315932, LOC106316923, LOC106300438, LOC106315543, LOC106322223, LOC106294582, LOC106328791, LOC106325810, LOC106327018, LOC106318025, LOC106343794, LOC106292942, LOC106314331, LOC106335180, LOC106305087, LOC106306913,
LOC106313270, LOC106340534, LOC106332568, LOC106332186, LOC106325403, LOC106325290, LOC106318555, LOC106344325, LOC106320398, LOC106343305, LOC106302791, LOC106326939, LOC106340887, LOC106312337, LOC106311403, LOC106298687, LOC106307684, LOC106317818, LOC106300878, LOC106324993, LOC106312287, LOC106328131, LOC106319907, LOC106321393, LOC106337631,
LOC106335321, LOC106321311, LOC106312610, LOC106303917, LOC106294686, LOC106325172, LOC106310772, LOC106343422, LOC106293331, LOC106334855, LOC106324184, LOC106328430, LOC106304458, LOC106331382, LOC106314736, LOC106305968, LOC106304422, LOC106308535, LOC106322532, LOC106343195, LOC106322837, LOC106321652, LOC106330619, LOC106318613, LOC106295391,
LOC106344460, LOC106315243, LOC106341876, LOC106344480, LOC106329941, LOC106339493, LOC106326632, LOC106309320, LOC106310312, LOC106293087, LOC106307761, LOC106318101, LOC106328129, LOC106312809, LOC106299755, LOC106325692, LOC106336125, LOC106334483, LOC106309655, LOC106294736, LOC106304192, LOC106331417, LOC106319320, LOC106318769, LOC106332125,
LOC106327276, LOC106327682, LOC106295582, LOC106307486, LOC106338490, LOC106294633, LOC106316280, LOC106318577, LOC106299218, LOC106298257, LOC106304793, LOC106336278, LOC106306009, LOC106304421, LOC106304233, LOC106322701, LOC106305609, LOC106293427, LOC106305142, LOC106305738, LOC106309287, LOC106329414, LOC106307555, LOC106344601, LOC106302599,
LOC106321475, LOC106331400, LOC106309897, LOC106325495, LOC106326749, LOC106341788, LOC106313425, LOC106319119, LOC106331743, LOC106296384, LOC106344225, LOC106324279, LOC106308189, LOC106337570, LOC106298869, LOC106312664, LOC106329038, LOC106319171, LOC106304384, LOC106301367, LOC106318640, LOC106338528, LOC106320528, LOC106322748, LOC106311400,
LOC106306002, LOC106339846, LOC106310383, LOC106305994, LOC106312625, LOC106293673, LOC106312767, LOC106343207, LOC106340370, LOC106305361, LOC106308647, LOC106311006, LOC106309558, LOC106312297, LOC106311040, LOC106313864, LOC106302978, LOC106319418, LOC106344742, LOC106318448, LOC106295229, LOC106326523, LOC106316962, LOC106304908, LOC106303916,
LOC106342860, LOC106311920, LOC106341888, LOC106332089, LOC106296194, TRNAR-UCG, LOC106343855, LOC106330577, LOC106335601, LOC106305696, LOC106304651, LOC106315503, LOC106307768, LOC106300549, LOC106322478, LOC106317088, LOC106296992, LOC106313739, LOC106317235, LOC106307153, LOC106341035, LOC106309109, LOC106332334, LOC106303762, LOC106331717,
LOC106306462, LOC106320194, LOC106338781, LOC106317599, LOC106342348, LOC106324990, LOC106312593, LOC106328851, LOC106298844, LOC106295863, LOC106315764, LOC106303880, LOC106296875, LOC106298316, LOC106326612, LOC106324672, LOC106308757, LOC106320327, LOC106318503, LOC106343750, LOC106334249, LOC106341817, LOC106340854, LOC106343710, LOC106301065,
LOC106301166, LOC106325428, LOC106306555, LOC106315553, LOC106307066, LOC106292864, LOC106342156, LOC106304727, LOC106298716, LOC106335727, LOC106298236, LOC106311396, LOC106337013, LOC106316346, LOC106340602, LOC106321711, LOC106330049, LOC106335748, LOC106342515, LOC106319448, LOC106325599, LOC106325219, LOC106341388, LOC106331994, LOC106334595,
LOC106333620, LOC106292663, LOC106314282, LOC106295366, LOC106294404, LOC106334835, LOC106339096, LOC106320391, LOC106337461, LOC106337344, LOC106325274, LOC106320852, LOC106303988, LOC106294072, LOC106295455, LOC106331478, LOC106343535, LOC106324865, LOC106292606, LOC106313987, LOC106321836, LOC106333581, LOC106337161, LOC106315774, LOC106294866,
LOC106292604, LOC106311899, LOC106327796, LOC106300245, LOC106300422, LOC106298875, LOC106330345, LOC106343278, LOC106336776, LOC106312236, LOC106306279, LOC106306756, LOC106294523, LOC106343188, LOC106336517, LOC106292738, LOC106341814, LOC106332405, LOC106331268, LOC106306127, LOC106315541, LOC106304069, LOC106314660, LOC106328805, LOC106326587,
LOC106293144, LOC106318733, LOC106306492, LOC106326054, LOC106300999, LOC106342624, LOC106342822, LOC106293619, LOC106316938, LOC106314145, LOC106307133, LOC106312585, LOC106317828, LOC106331305, LOC106334308, LOC106339883, LOC106318925, LOC106320886, LOC106324745, LOC106315937, LOC106293027, LOC106293084, LOC106325413, LOC106314077, LOC106299408,
LOC106319361, LOC106315958, LOC106298666, LOC106336535, LOC106306891, LOC106304070, LOC106326439, LOC106303641, LOC106321890, TRNAE-UUC, LOC106336217, LOC106292464, LOC106325769, LOC106327003, LOC106329594, LOC106306566, LOC106316057, LOC106313527, LOC106326943, LOC106337312, LOC106333929, LOC106313713, LOC106321953, LOC106342628, LOC106321758,
LOC106306378, LOC106339427, LOC106312387, LOC106306667, LOC106328159, LOC106342516, LOC106296086, LOC106297480, LOC106331266, LOC106322630, LOC106342050, LOC106294144, LOC106311299, LOC106293162, LOC106339740, LOC106344557, LOC106335950, LOC106305596, LOC106318008, LOC106340733, LOC106330151, LOC106313863, LOC106330546, LOC106332266, LOC106311954,
LOC106328257, LOC106303930, LOC106295300, LOC106315988, LOC106338041, LOC106312428, LOC106292671, LOC106319288, LOC106320769, LOC106318813, LOC106309249, LOC106317426, LOC106294826, LOC106333760, LOC106296698, LOC106293929, LOC106308234, LOC106302523, LOC106342048, LOC106307352, LOC106332419, LOC106317890, LOC106339966, LOC106319767, LOC106300693,
LOC106306928, LOC106321397, LOC106325747, LOC106333408, LOC106315530, LOC106329299, LOC106324714, LOC106293173, LOC106333704, LOC106333270, LOC106326773, LOC106335260, LOC106304825, LOC106328449, LOC106302151, LOC106319145, LOC106319659, LOC106313699, LOC106342698, LOC106333393, LOC106329270, LOC106342005, LOC106336459, LOC106304548, LOC106295388,
LOC106314953, LOC106339791, LOC106303020, LOC106336605, orf109, LOC106342580, LOC106341701, LOC106308509, LOC106343393, LOC106327206, LOC106339741, LOC106344822, LOC106292776, LOC106293222, LOC106339443, LOC106329542, LOC106324764, LOC106298702, LOC106307398, LOC106293925, LOC106332800, LOC106301995, LOC106333797, LOC106326940, LOC106302139,
LOC106323808, LOC106296437, LOC106299018, LOC106299818, LOC106345037, LOC106306828, LOC106296644, LOC106334281, LOC106317633, LOC106313115, LOC106327365, LOC106335062, LOC106302033, LOC106297331, LOC106319336, LOC106306715, LOC106332362, LOC106306783, LOC106300588, LOC106336580, LOC106295615, LOC106301027, LOC106312391, LOC106307929, LOC106305115,
LOC106318755, LOC106339747, LOC106308534, LOC106295404, LOC106299102, LOC106307655, LOC106314083, LOC106342944, LOC106294464, LOC106295118, LOC106309667, LOC106305868, LOC106331500, LOC106334011, LOC106342011, LOC106327652, LOC106334830, LOC106331024, LOC106313620, LOC106305956, LOC106316140, LOC106311607, LOC106323269, LOC106334131, LOC106338902,
LOC106293816, TRNAV-UAC, LOC106294626, LOC106339291, LOC106308163, LOC106329297, LOC106342765, LOC106309931, LOC106310717, LOC106306103, LOC106335912, LOC106303031, LOC106340343, LOC106305991, LOC106312804, LOC106317806, LOC106321081, LOC106326671, LOC106334910, LOC106322431, LOC106311157, LOC106294062, LOC106336997, LOC106322608, LOC106296894,
LOC106333409, LOC106320184, LOC106305205, LOC106306417, LOC106310978, LOC106302724, LOC106337067, LOC106301773, LOC106334982, LOC106316716, LOC106326419, LOC106300873, LOC106343127, LOC106295352, LOC106293684, LOC106328657, LOC106320100, LOC106337030, LOC106301896, LOC106341278, LOC106343018, LOC106327824, LOC106317464, LOC106320725, LOC106308337,
LOC106339334, LOC106339705, LOC106293418, LOC106312115, LOC106317876, LOC106305977, LOC106312514, LOC106294448, LOC106302326, LOC106309425, LOC106294658, LOC106300579, LOC106292459, LOC106303177, LOC106315547, LOC106300099, LOC106315303, LOC106339602, LOC106306069, LOC106310970, LOC106303560, LOC106325236, LOC106303741, LOC106305404, LOC106298431,
LOC106309971, LOC106343737, LOC106325265, LOC106305349, LOC106296223, LOC106336447, LOC106332429, LOC106306000, LOC106327418, LOC106300723, LOC106317272, LOC106338804, LOC106337719, LOC106306557, LOC106318020, LOC106342413, LOC106325068, LOC106298600, LOC106309766, LOC106332437, LOC106324455, LOC106327688, LOC106315405, LOC106311017, LOC106300860,
LOC106344475, LOC106294046, LOC106336577, LOC106301999, LOC106326446, LOC106311840, LOC106322476, LOC106329745, LOC106327115, LOC106325321, LOC106322937, LOC106293295, LOC106341256, LOC106343517, LOC106318290, orf125, LOC106292839, LOC106295558, LOC106318484, LOC106320295, LOC106342161, LOC106328698, LOC106310244, LOC106337394, LOC106297894,
LOC106313451, LOC106319337, LOC106301310, LOC106335214, LOC106301218, LOC106332814, LOC106331813, LOC106305493, LOC106336214, LOC106295312, LOC106303153, LOC106329126, LOC106311574, LOC106340254, LOC106334620, LOC106293730, LOC106312587, LOC106318284, LOC106320754, LOC106330540, LOC106327082, LOC106331675, LOC106336163, LOC106312774, LOC106335248,
LOC106324297, LOC106327909, LOC106344962, LOC106324958, LOC106336020, LOC106296984, LOC106303619, LOC106336290, LOC106302843, LOC106320091, LOC106327425, LOC106343721, LOC106314870, LOC106303952, LOC106303584, LOC106297828, LOC106319649, LOC106296637, LOC106329750, LOC106323550, LOC106325194, LOC106325945, LOC106300111, LOC106310654, LOC106317053,
LOC106340124, LOC106310930, LOC106331502, LOC106336569, LOC106335369, LOC106343860, LOC106323012, LOC106335994, LOC106334953, LOC106333049, LOC106323859, LOC106305880, LOC106328265, LOC106317925, LOC106343840, LOC106314072, LOC106312329, LOC106312571, LOC106333905, LOC106315981, LOC106301655, LOC106328133, LOC106293626, LOC106303554, LOC106293655,
LOC106342455, LOC106337198, LOC106308117, LOC106294111, LOC106342733, LOC106341801, LOC106309487, LOC106317143, LOC106339005, LOC106303661, LOC106313243, LOC106321083, LOC106334026, LOC106301134, LOC106301069, LOC106340583, LOC106299517, LOC106304816, LOC106314976, LOC106312342, LOC106296233, LOC106299557, LOC106320972, LOC106320286, LOC106295249,
LOC106342235, LOC106313726, LOC106320641, LOC106293575, LOC106341389, LOC106336873, LOC106333495, LOC106294571, LOC106328110, LOC106337498, LOC106296264, LOC106313187, LOC106324402, LOC106294757, LOC106327069, LOC106314336, LOC106316767, LOC106323172, LOC106340296, LOC106336007, LOC106329186, LOC106344660, LOC106309988, LOC106320150, LOC106334029,
LOC106301118, LOC106321763, LOC106301511, LOC106321381, LOC106315871, LOC106313705, LOC106325402, LOC106313968, LOC106294146, LOC106327884, LOC106334665, LOC106341976, LOC106317884, LOC106313427, LOC106320637, LOC106312848, LOC106313422, LOC106296631, LOC106320727, LOC106343752, LOC106332771, LOC106313799, LOC106337345, LOC106299882, LOC106336047,
LOC106320928, LOC106332309, LOC106318036, LOC106312637, LOC106342755, LOC106299763, LOC106319387, LOC106317391, LOC106332650, LOC106300615, LOC106336397, LOC106296635, LOC106317270, LOC106326412, LOC106332539, LOC106336167, LOC106319141, LOC106314512, LOC106316204, TRNAT-CGU, LOC106293891, LOC106343411, LOC106325456, LOC106305055, LOC106308555,
LOC106344665, LOC106307611, LOC106307783, LOC106342689, LOC106301033, LOC106339055, LOC106301204, LOC106293721, LOC106332360, LOC106343266, LOC106324004, LOC106328056, LOC106342950, LOC106308591, LOC106304253, LOC106333506, LOC106301331, LOC106331459, LOC106296377, LOC106318690, LOC106312145, LOC106332481, LOC106324641, LOC106298271, LOC106343658,
LOC106308267, LOC106333559, LOC106293231, LOC106318310, LOC106307521, LOC106324831, orf106b, LOC106319079, LOC106301361, LOC106343048, LOC106324753, LOC106318179, LOC106342073, LOC106328100, LOC106329346, LOC106294395, LOC106315968, LOC106325063, LOC106311654, LOC106303891, LOC106334681, LOC106337528, LOC106305159, LOC106313439, LOC106317883,
LOC106311316, LOC106306570, LOC106328167, LOC106321795, LOC106320264, LOC106344055, LOC106316589, LOC106332034, LOC106293743, LOC106321937, LOC106295014, LOC106310412, LOC106332520, TRNAH-GUG, LOC106307413, LOC106337811, LOC106326907, LOC106295996, LOC106309512, LOC106306155, LOC106307598, LOC106313900, LOC106341547, LOC106323496, LOC106325324,
LOC106333291, LOC106332811, LOC106312113, LOC106302061, LOC106292236, LOC106340575, LOC106308095, LOC106298613, LOC106295990, LOC106341996, LOC106301014, LOC106342840, LOC106311865, LOC106328839, LOC106341790, LOC106306695, LOC106294373, LOC106344066, LOC106299263, LOC106299883, LOC106319401, LOC106296668, LOC106343970, LOC106329550, LOC106308247,
LOC106317769, LOC106338871, LOC106303977, LOC106335467, LOC106312055, LOC106325357, LOC106297425, LOC106322540, LOC106313847, LOC106337509, LOC106343307, LOC106319240, LOC106334332, LOC106307266, LOC106297080, LOC106336185, LOC106327585, LOC106316610, LOC106323259, LOC106341978, LOC106292307, LOC106337285, LOC106339945, LOC106322653, LOC106343490,
LOC106336574, LOC106341504, LOC106338662, LOC106329700, LOC106303606, LOC106333803, LOC106333138, LOC106295669, LOC106324618, LOC106295262, LOC106297094, LOC106336181, LOC106343589, LOC106303443, LOC106332249, LOC106315663, LOC106318058, LOC106300601, LOC106306936, LOC106331656, LOC106326229, LOC106319068, LOC106338813, LOC106299047, LOC106304476,
LOC106297040, LOC106305911, LOC106327879, LOC106312143, LOC106307823, LOC106328478, LOC106305976, LOC106324789, LOC106320306, LOC106333973, LOC106309412, LOC106315791, LOC106336800, LOC106303377, LOC106298088, LOC106305387, LOC106307666, LOC106304289, LOC106310439, LOC106315140, LOC106328398, LOC106307349, LOC106339683, LOC106322578, LOC106311812,
LOC106327567, LOC106312741, LOC106299008, LOC106318191, LOC106333811, LOC106317265, LOC106336563, LOC106304650, LOC106315827, LOC106315939, LOC106313328, LOC106337575, LOC106343730, LOC106292628, LOC106342200, LOC106340399, LOC106292575, LOC106314688, LOC106326871, LOC106316100, LOC106306217, LOC106320211, LOC106311235, LOC106303423, LOC106303550,
LOC106341400, LOC106299788, LOC106340092, LOC106310035, LOC106310342, LOC106311771, LOC106292741, LOC106319029, LOC106330403, LOC106326503, LOC106331351, LOC106327901, LOC106312218, LOC106298694, LOC106303605, LOC106324189, LOC106317237, LOC106303721, LOC106296236, LOC106313017, LOC106331569, LOC106320578, LOC106309864, LOC106293373, LOC106317482,
LOC106318143, LOC106300587, LOC106322978, LOC106309688, LOC106305391, LOC106303474, LOC106325811, LOC106306950, LOC106335885, LOC106336417, LOC106344026, LOC106324403, LOC106304838, LOC106327121, LOC106334732, LOC106312613, LOC106305442, LOC106314246, LOC106329960, LOC106327288, LOC106293207, LOC106320389, LOC106318984, LOC106313663, LOC106328140,
LOC106311476, LOC106313312, LOC106344968, LOC106325009, LOC106318087, LOC106308292, LOC106324924, LOC106316611, LOC106334664, LOC106326789, LOC106337582, LOC106296276, LOC106327876, LOC106312201, LOC106318883, LOC106303475, LOC106324650, LOC106323213, LOC106305536, LOC106312727, LOC106307252, LOC106311585, LOC106321332, LOC106320408, LOC106343028,
LOC106313618, LOC106326374, LOC106342783, LOC106313766, LOC106319318, LOC106304972, LOC106317589, LOC106325431, LOC106340434, LOC106301054, LOC106299207, LOC106306892, LOC106304680, LOC106300798, LOC106332688, LOC106306672, LOC106317992, LOC106293249, LOC106295960, LOC106296873, LOC106320399, LOC106301939, LOC106293092, LOC106336989, LOC106309572,
LOC106331719, LOC106296693, LOC106339802, LOC106343572, LOC106328255, LOC106296190, LOC106309465, LOC106337815, LOC106302996, LOC106334516, LOC106312811, LOC106339730, LOC106319685, LOC106323251, LOC106334654, LOC106317621, LOC106310755, LOC106343396, LOC106313083, LOC106313577, LOC106334415, LOC106299868, LOC106307720, LOC106331622, LOC106326472,
LOC106294455, LOC106340927, LOC106304773, LOC106322596, LOC106343548, LOC106303566, LOC106307673, LOC106312965, LOC106325971, LOC106340788, LOC106342554, LOC106298937, LOC106338182, LOC106315629, LOC106313240, LOC106300908, LOC106340650, LOC106321882, LOC106307461, LOC106336548, LOC106296451, LOC106329042, LOC106344437, LOC106300429, LOC106299861,
LOC106324630, LOC106311612, LOC106306918, LOC106341332, LOC106333725, LOC106335776, LOC106332599, LOC106315235, LOC106334966, LOC106294027, LOC106322907, LOC106294863, LOC106304996, LOC106324696, LOC106338758, LOC106303796, LOC106313014, LOC106296607, LOC106325232, LOC106313485, LOC106308173, LOC106317855, LOC106293567, LOC106312238, LOC106307184,
LOC106301538, LOC106298764, LOC106298790, LOC106320444, LOC106328705, LOC106300357, LOC106313037, LOC106299372, LOC106326128, LOC106332670, LOC106318684, LOC106310408, LOC106325112, LOC106337084, LOC106301096, LOC106294572, LOC106330207, LOC106336433, LOC106343972, LOC106341702, LOC106342761, LOC106337384, LOC106297921, LOC106341742, LOC106305371,
LOC106339431, LOC106292274, LOC106310438, LOC106340781, LOC106296047, LOC106304522, LOC106304617, LOC106334981, LOC106298313, LOC106300514, LOC106301822, LOC106303063, LOC106298484, LOC106307526, LOC106338404, LOC106342694, LOC106340392, LOC106311130, LOC106338512, LOC106335478, LOC106301164, LOC106313239, LOC106320744, LOC106302268, LOC106314398,
LOC106333119, LOC106337252, LOC106319177, LOC106302787, LOC106295973, LOC106342023, LOC106342403, LOC106332135, LOC106318880, LOC106323903, LOC106309763, LOC106297050, LOC106296871, LOC106317525, LOC106330523, LOC106343069, LOC106292817, LOC106341501, LOC106323847, LOC106315917, LOC106335786, LOC106294980, LOC106316997, LOC106332807, LOC106337196,
LOC106306569, LOC106308181, LOC106320876, LOC106310583, LOC106333613, LOC106343900, LOC106329086, LOC106297198, LOC106335708, LOC106332488, LOC106318516, LOC106322146, LOC106325949, LOC106328189, LOC106315252, LOC106330744, LOC106335895, LOC106294750, LOC106299992, LOC106336877, LOC106310700

Regulon: LOC106296335 targets
